L-ornithine degradation I (L-proline biosynthesis)

Organism: Pseudomonas fluorescens SBW25
Source: PFLU216595Cyc 22.5 (computationally predicted pathway/genome database)

Identifier: ORN-AMINOPENTANOATE-CAT-PWY
Pathway class: Other Amino Acid Degradation; L-proline Biosynthesis
Evidence: computational

Reaction steps:
1. L-ornithine => L-proline + ammonium (EC 4.3.1.12; ORNITHINE-CYCLODEAMINASE-RXN)
   enzyme: ornithine cyclodeaminase, encoded by PFLU_RS19390, PFLU_RS27725, PFLU_RS09570, PFLU_RS14985

Genes (4): PFLU_RS19390, PFLU_RS27725, PFLU_RS09570, PFLU_RS14985
